Carbohydrate-active enzymes of one genome, by CAZy family (locus or protein name [GenBank protein]).
Glycoside Hydrolases (GH) in 9 proteins; GlycosylTransferases (GT) in 31 proteins; Carbohydrate Esterases (CE) in 1 proteins; Carbohydrate-Binding Modules (CBM) in 3 proteins

GH3
  ACQ0P0_01905 [XUI23354.1]
GH13
  ACQ0P0_06810 (TreS) [XUI24273.1]
  ACQ0P0_00565 [XUI23094.1]
GH23
  ACQ0P0_10785 [XUI22059.1]
GH23+CBM50+CBM50+CBM50
  ACQ0P0_12025 [XUI22289.1]
GH57
  ACQ0P0_15590 [XUI22948.1]
GH77
  ACQ0P0_13175 (MalQ) [XUI22495.1]
GH102
  ACQ0P0_07530 (MltA) [XUI24411.1]
GT1
  ACQ0P0_14965 [XUI22829.1]
  ACQ0P0_14945 [XUI22825.1]
GT2
  ACQ0P0_06485 [XUI24217.1]
  ACQ0P0_08345 [XUI24558.1]
  ACQ0P0_11940 [XUI22278.1]
  ACQ0P0_03740 [XUI23694.1]
  ACQ0P0_15310 [XUI22893.1]
  ACQ0P0_01030 [XUI23185.1]
  ACQ0P0_01915 [XUI23356.1]
GT4
  ACQ0P0_12220 [XUI22320.1]
  ACQ0P0_14955 [XUI22827.1]
  ACQ0P0_14960 [XUI22828.1]
  ACQ0P0_02140 [XUI23392.1]
  ACQ0P0_13300 [XUI24602.1]
  ACQ0P0_13270 [XUI22511.1]
GT5
  ACQ0P0_00145 (GlgA) [XUI23012.1]
GT9
  ACQ0P0_02905 [XUI23535.1]
  ACQ0P0_10175 [XUI21947.1]
  ACQ0P0_01970 [XUI23360.1]
GT19
  ACQ0P0_01835 (LpxB) [XUI23340.1]
GT20
  ACQ0P0_02715 [XUI23497.1]
GT25
  ACQ0P0_14295 [XUI22702.1]
GT28
  ACQ0P0_15510 (MurG) [XUI22933.1]
GT30
  ACQ0P0_12760 [XUI22424.1]
GT35
  ACQ0P0_00575 (GlgP) [XUI23096.1]
  ACQ0P0_14190 [XUI22682.1]
GT51
  ACQ0P0_13795 [XUI22609.1]
GT119
  ACQ0P0_15505 (FtsW) [XUI22932.1]
  ACQ0P0_08830 (RodA) [XUI21690.1]
GTnc
  ACQ0P0_13265 [XUI22510.1]
  ACQ0P0_09705 [XUI21861.1]
CE11
  ACQ0P0_14025 (LpxC) [XUI22649.1]
CBM48
  ACQ0P0_03845 [XUI23714.1]
CBM48+GH13
  ACQ0P0_00150 (GlgB) [XUI23013.1]

The entry described above is Halodesulfovibrio aestuarii DSM 14367.